# Protein biosynthesis > organelle machinery > mitochondrial ribosome > large ribosomal subunit proteome > component mtRPL18

Organism: Setaria viridis
Source: MapMan bin assignment (PLAZA 5.0)

Genes assigned to this bin (2):
- LOC117835342 (uncharacterized LOC117835342)
- Sevir.9G129600

Identifier: 17.7.1.1.17
Parent bin: Protein biosynthesis > organelle machinery > mitochondrial ribosome > large ribosomal subunit proteome
